# Biosynthesis of various alkaloids - Burkholderia glumae BGR1
KEGG pathway bgl00996
Organism: Burkholderia glumae BGR1 (Prokaryotes > Bacteria > Betaproteobacteria > Burkholderia)
Genes are placed on KEGG's reference pathway by orthology. The organism may not use every step.
Class: Metabolism > Biosynthesis of other secondary metabolites

[Reactions]
- Feruloyl-CoA => 4-Hydroxy-3-methoxyphenyl-beta-hydroxypropanoyl-CoA. Feruloyl-CoA + H2O <=> 4-Hydroxy-3-methoxyphenyl-beta-hydroxypropanoyl-CoA (R05772, EC 4.1.2.61). Catalysed by feruloyl-CoA hydratase/lyase: bglu_2g06560, bglu_2g10520.
- 4-Hydroxy-3-methoxyphenyl-beta-hydroxypropanoyl-CoA <=> 4-Hydroxy-3-methoxy-benzaldehyde + Acetyl-CoA (R05773, EC 4.1.2.61). Catalysed by feruloyl-CoA hydratase/lyase: bglu_2g06560, bglu_2g10520.
